Organism: Oropetium thomaeum
Source: PlantRegMap
Method: promoter scan with the factor's binding motif, no further support

Genes with the motif in their promoter (904):
Oropetium_20150105_20359, Oropetium_20150105_16446, Oropetium_20150105_26090, Oropetium_20150105_06636, Oropetium_20150105_10086, Oropetium_20150105_18739, Oropetium_20150105_13418, Oropetium_20150105_04454, Oropetium_20150105_06355, Oropetium_20150105_21890, Oropetium_20150105_18073, Oropetium_20150105_16258, Oropetium_20150105_00818, Oropetium_20150105_21011, Oropetium_20150105_03258, Oropetium_20150105_02062, Oropetium_20150105_03876, Oropetium_20150105_03174, Oropetium_20150105_01803, Oropetium_20150105_06811, Oropetium_20150105_05033, Oropetium_20150105_18862, Oropetium_20150105_11678, Oropetium_20150105_03349, Oropetium_20150105_06760,
Oropetium_20150105_00908, Oropetium_20150105_16737, Oropetium_20150105_17968, Oropetium_20150105_13784, Oropetium_20150105_24893, Oropetium_20150105_02793, Oropetium_20150105_26102, Oropetium_20150105_28323, Oropetium_20150105_09499, Oropetium_20150105_26672, Oropetium_20150105_05370, Oropetium_20150105_18070, Oropetium_20150105_26171, Oropetium_20150105_14287, Oropetium_20150105_15518, Oropetium_20150105_27800, Oropetium_20150105_10481, Oropetium_20150105_23841, Oropetium_20150105_07857, Oropetium_20150105_20267, Oropetium_20150105_04437, Oropetium_20150105_07495, Oropetium_20150105_18149, Oropetium_20150105_15549, Oropetium_20150105_18864,
Oropetium_20150105_16026, Oropetium_20150105_28069, Oropetium_20150105_09212, Oropetium_20150105_06992, Oropetium_20150105_22752, Oropetium_20150105_02949, Oropetium_20150105_11430, Oropetium_20150105_04782, Oropetium_20150105_04408, Oropetium_20150105_24319, Oropetium_20150105_12409, Oropetium_20150105_13735, Oropetium_20150105_09371, Oropetium_20150105_08342, Oropetium_20150105_22944, Oropetium_20150105_22514, Oropetium_20150105_23964, Oropetium_20150105_12677, Oropetium_20150105_02135, Oropetium_20150105_19969, Oropetium_20150105_25770, Oropetium_20150105_00794, Oropetium_20150105_06280, Oropetium_20150105_15043, Oropetium_20150105_19503,
Oropetium_20150105_05014, Oropetium_20150105_11961, Oropetium_20150105_24676, Oropetium_20150105_06902, Oropetium_20150105_13458, Oropetium_20150105_25566, Oropetium_20150105_02747, Oropetium_20150105_15879, Oropetium_20150105_23783, Oropetium_20150105_28409, Oropetium_20150105_25291, Oropetium_20150105_04545, Oropetium_20150105_21975, Oropetium_20150105_10054, Oropetium_20150105_12993, Oropetium_20150105_05022, Oropetium_20150105_10360, Oropetium_20150105_07018, Oropetium_20150105_07030, Oropetium_20150105_01367, Oropetium_20150105_15987, Oropetium_20150105_25274, Oropetium_20150105_15379, Oropetium_20150105_05073, Oropetium_20150105_23417,
Oropetium_20150105_15712, Oropetium_20150105_19388, Oropetium_20150105_12624, Oropetium_20150105_17256, Oropetium_20150105_26068, Oropetium_20150105_01620, Oropetium_20150105_19582, Oropetium_20150105_23316, Oropetium_20150105_13066, Oropetium_20150105_17911, Oropetium_20150105_12067, Oropetium_20150105_01552, Oropetium_20150105_15757, Oropetium_20150105_10085, Oropetium_20150105_17018, Oropetium_20150105_07358, Oropetium_20150105_22851, Oropetium_20150105_17533, Oropetium_20150105_06498, Oropetium_20150105_06923, Oropetium_20150105_03339, Oropetium_20150105_03392, Oropetium_20150105_23355, Oropetium_20150105_07881, Oropetium_20150105_13392,
Oropetium_20150105_16475, Oropetium_20150105_07993, Oropetium_20150105_12321, Oropetium_20150105_18137, Oropetium_20150105_00677, Oropetium_20150105_23138, Oropetium_20150105_24892, Oropetium_20150105_00239, Oropetium_20150105_08536, Oropetium_20150105_01748, Oropetium_20150105_27728, Oropetium_20150105_25830, Oropetium_20150105_27964, Oropetium_20150105_26095, Oropetium_20150105_03993, Oropetium_20150105_10201, Oropetium_20150105_08136, Oropetium_20150105_18204, Oropetium_20150105_09594, Oropetium_20150105_13339, Oropetium_20150105_05367, Oropetium_20150105_17012, Oropetium_20150105_19119, Oropetium_20150105_00904, Oropetium_20150105_02516,
Oropetium_20150105_10774, Oropetium_20150105_15808, Oropetium_20150105_27267, Oropetium_20150105_09994, Oropetium_20150105_09436, Oropetium_20150105_11641, Oropetium_20150105_28073, Oropetium_20150105_01813, Oropetium_20150105_12078, Oropetium_20150105_24796, Oropetium_20150105_05444, Oropetium_20150105_16109, Oropetium_20150105_04670, Oropetium_20150105_26558, Oropetium_20150105_12274, Oropetium_20150105_23110, Oropetium_20150105_21050, Oropetium_20150105_02411, Oropetium_20150105_20803, Oropetium_20150105_01177, Oropetium_20150105_24096, Oropetium_20150105_19690, Oropetium_20150105_05154, Oropetium_20150105_28291, Oropetium_20150105_06234,
Oropetium_20150105_27975, Oropetium_20150105_18925, Oropetium_20150105_26168, Oropetium_20150105_21543, Oropetium_20150105_24694, Oropetium_20150105_06609, Oropetium_20150105_03449, Oropetium_20150105_23233, Oropetium_20150105_08253, Oropetium_20150105_28103, Oropetium_20150105_11343, Oropetium_20150105_24415, Oropetium_20150105_20871, Oropetium_20150105_19379, Oropetium_20150105_08849, Oropetium_20150105_07295, Oropetium_20150105_14902, Oropetium_20150105_14082, Oropetium_20150105_00961, Oropetium_20150105_05959, Oropetium_20150105_07351, Oropetium_20150105_06311, Oropetium_20150105_24252, Oropetium_20150105_01157, Oropetium_20150105_21864,
Oropetium_20150105_02337, Oropetium_20150105_20257, Oropetium_20150105_18192, Oropetium_20150105_05401, Oropetium_20150105_00612, Oropetium_20150105_05965, Oropetium_20150105_05052, Oropetium_20150105_12844, Oropetium_20150105_24830, Oropetium_20150105_10451, Oropetium_20150105_09516, Oropetium_20150105_27085, Oropetium_20150105_08931, Oropetium_20150105_07152, Oropetium_20150105_13846, Oropetium_20150105_07401, Oropetium_20150105_14062, Oropetium_20150105_17099, Oropetium_20150105_16592, Oropetium_20150105_15462, Oropetium_20150105_02948, Oropetium_20150105_15054, Oropetium_20150105_01751, Oropetium_20150105_20514, Oropetium_20150105_11346,
Oropetium_20150105_27345, Oropetium_20150105_17894, Oropetium_20150105_07242, Oropetium_20150105_00934, Oropetium_20150105_16047, Oropetium_20150105_03067, Oropetium_20150105_20420, Oropetium_20150105_10935, Oropetium_20150105_11645, Oropetium_20150105_23866, Oropetium_20150105_04414, Oropetium_20150105_13645, Oropetium_20150105_05789, Oropetium_20150105_16702, Oropetium_20150105_18167, Oropetium_20150105_24556, Oropetium_20150105_02206, Oropetium_20150105_09270, Oropetium_20150105_07236, Oropetium_20150105_24582, Oropetium_20150105_13887, Oropetium_20150105_09149, Oropetium_20150105_28288, Oropetium_20150105_17404, Oropetium_20150105_14703,
Oropetium_20150105_26077, Oropetium_20150105_26563, Oropetium_20150105_25049, Oropetium_20150105_27658, Oropetium_20150105_01030, Oropetium_20150105_03544, Oropetium_20150105_13241, Oropetium_20150105_13203, Oropetium_20150105_19904, Oropetium_20150105_25415, Oropetium_20150105_00969, Oropetium_20150105_05589, Oropetium_20150105_09565, Oropetium_20150105_01973, Oropetium_20150105_03760, Oropetium_20150105_11371, Oropetium_20150105_19835, Oropetium_20150105_18478, Oropetium_20150105_20473, Oropetium_20150105_00456, Oropetium_20150105_27372, Oropetium_20150105_19934, Oropetium_20150105_06550, Oropetium_20150105_21709, Oropetium_20150105_12428,
Oropetium_20150105_09147, Oropetium_20150105_20458, Oropetium_20150105_27194, Oropetium_20150105_02469, Oropetium_20150105_04995, Oropetium_20150105_19743, Oropetium_20150105_05958, Oropetium_20150105_12003, Oropetium_20150105_04436, Oropetium_20150105_09232, Oropetium_20150105_09522, Oropetium_20150105_20021, Oropetium_20150105_00695, Oropetium_20150105_08347, Oropetium_20150105_06404, Oropetium_20150105_23717, Oropetium_20150105_09361, Oropetium_20150105_23585, Oropetium_20150105_26583, Oropetium_20150105_10450, Oropetium_20150105_01268, Oropetium_20150105_05406, Oropetium_20150105_27794, Oropetium_20150105_08865, Oropetium_20150105_18136,
Oropetium_20150105_25114, Oropetium_20150105_28148, Oropetium_20150105_12119, Oropetium_20150105_04162, Oropetium_20150105_10111, Oropetium_20150105_08315, Oropetium_20150105_23426, Oropetium_20150105_23199, Oropetium_20150105_07782, Oropetium_20150105_01985, Oropetium_20150105_18025, Oropetium_20150105_27595, Oropetium_20150105_23587, Oropetium_20150105_04514, Oropetium_20150105_03692, Oropetium_20150105_18335, Oropetium_20150105_01775, Oropetium_20150105_09087, Oropetium_20150105_26183, Oropetium_20150105_01576, Oropetium_20150105_26340, Oropetium_20150105_16075, Oropetium_20150105_17689, Oropetium_20150105_21892, Oropetium_20150105_26031,
Oropetium_20150105_09084, Oropetium_20150105_06232, Oropetium_20150105_25082, Oropetium_20150105_14310, Oropetium_20150105_25095, Oropetium_20150105_00461, Oropetium_20150105_19919, Oropetium_20150105_14151, Oropetium_20150105_06397, Oropetium_20150105_04624, Oropetium_20150105_27080, Oropetium_20150105_20591, Oropetium_20150105_24460, Oropetium_20150105_10950, Oropetium_20150105_16478, Oropetium_20150105_17685, Oropetium_20150105_13173, Oropetium_20150105_16429, Oropetium_20150105_17068, Oropetium_20150105_22751, Oropetium_20150105_04587, Oropetium_20150105_23378, Oropetium_20150105_12591, Oropetium_20150105_15388, Oropetium_20150105_05301,
Oropetium_20150105_06528, Oropetium_20150105_28057, Oropetium_20150105_12101, Oropetium_20150105_26242, Oropetium_20150105_18310, Oropetium_20150105_12982, Oropetium_20150105_07131, Oropetium_20150105_13883, Oropetium_20150105_25042, Oropetium_20150105_07347, Oropetium_20150105_00181, Oropetium_20150105_15960, Oropetium_20150105_02228, Oropetium_20150105_09298, Oropetium_20150105_09507, Oropetium_20150105_20772, Oropetium_20150105_26363, Oropetium_20150105_17604, Oropetium_20150105_12599, Oropetium_20150105_13537, Oropetium_20150105_07815, Oropetium_20150105_20268, Oropetium_20150105_14602, Oropetium_20150105_12590, Oropetium_20150105_25605,
Oropetium_20150105_05207, Oropetium_20150105_28240, Oropetium_20150105_02596, Oropetium_20150105_03582, Oropetium_20150105_08435, Oropetium_20150105_05825, Oropetium_20150105_11605, Oropetium_20150105_22663, Oropetium_20150105_08063, Oropetium_20150105_12447, Oropetium_20150105_20228, Oropetium_20150105_14050, Oropetium_20150105_20081, Oropetium_20150105_03193, Oropetium_20150105_22350, Oropetium_20150105_10437, Oropetium_20150105_21827, Oropetium_20150105_14004, Oropetium_20150105_27370, Oropetium_20150105_17415, Oropetium_20150105_22579, Oropetium_20150105_20645, Oropetium_20150105_05475, Oropetium_20150105_13936, Oropetium_20150105_20989,
Oropetium_20150105_15313, Oropetium_20150105_14083, Oropetium_20150105_20213, Oropetium_20150105_11599, Oropetium_20150105_06615, Oropetium_20150105_19918, Oropetium_20150105_20701, Oropetium_20150105_10528, Oropetium_20150105_19672, Oropetium_20150105_11904, Oropetium_20150105_14748, Oropetium_20150105_07435, Oropetium_20150105_10267, Oropetium_20150105_04588, Oropetium_20150105_07287, Oropetium_20150105_19857, Oropetium_20150105_05741, Oropetium_20150105_17043, Oropetium_20150105_19482, Oropetium_20150105_12021, Oropetium_20150105_07457, Oropetium_20150105_27354, Oropetium_20150105_03867, Oropetium_20150105_07078, Oropetium_20150105_21278,
Oropetium_20150105_18117, Oropetium_20150105_26760, Oropetium_20150105_25471, Oropetium_20150105_16390, Oropetium_20150105_04368, Oropetium_20150105_02942, Oropetium_20150105_06415, Oropetium_20150105_02731, Oropetium_20150105_09248, Oropetium_20150105_10100, Oropetium_20150105_08457, Oropetium_20150105_13761, Oropetium_20150105_27942, Oropetium_20150105_17860, Oropetium_20150105_00068, Oropetium_20150105_21920, Oropetium_20150105_13553, Oropetium_20150105_26087, Oropetium_20150105_07207, Oropetium_20150105_25816, Oropetium_20150105_24738, Oropetium_20150105_04249, Oropetium_20150105_21299, Oropetium_20150105_13123, Oropetium_20150105_00891,
Oropetium_20150105_20011, Oropetium_20150105_08427, Oropetium_20150105_28168, Oropetium_20150105_04065, Oropetium_20150105_10618, Oropetium_20150105_13157, Oropetium_20150105_15782, Oropetium_20150105_06758, Oropetium_20150105_02562, Oropetium_20150105_17429, Oropetium_20150105_02033, Oropetium_20150105_09460, Oropetium_20150105_15096, Oropetium_20150105_26317, Oropetium_20150105_24947, Oropetium_20150105_22811, Oropetium_20150105_14528, Oropetium_20150105_09468, Oropetium_20150105_11172, Oropetium_20150105_14728, Oropetium_20150105_28145, Oropetium_20150105_16335, Oropetium_20150105_08456, Oropetium_20150105_08028, Oropetium_20150105_13882,
Oropetium_20150105_16306, Oropetium_20150105_26107, Oropetium_20150105_10941, Oropetium_20150105_26380, Oropetium_20150105_25429, Oropetium_20150105_03272, Oropetium_20150105_00008, Oropetium_20150105_12987, Oropetium_20150105_20217, Oropetium_20150105_01418, Oropetium_20150105_24309, Oropetium_20150105_00979, Oropetium_20150105_14265, Oropetium_20150105_25359, Oropetium_20150105_25159, Oropetium_20150105_02423, Oropetium_20150105_10374, Oropetium_20150105_21996, Oropetium_20150105_06269, Oropetium_20150105_09514, Oropetium_20150105_00050, Oropetium_20150105_16188, Oropetium_20150105_04572, Oropetium_20150105_02763, Oropetium_20150105_02792,
Oropetium_20150105_15179, Oropetium_20150105_11966, Oropetium_20150105_17190, Oropetium_20150105_27308, Oropetium_20150105_01018, Oropetium_20150105_02370, Oropetium_20150105_13452, Oropetium_20150105_06915, Oropetium_20150105_09497, Oropetium_20150105_14815, Oropetium_20150105_09243, Oropetium_20150105_11936, Oropetium_20150105_01219, Oropetium_20150105_18616, Oropetium_20150105_10474, Oropetium_20150105_19149, Oropetium_20150105_16095, Oropetium_20150105_08998, Oropetium_20150105_25010, Oropetium_20150105_01954, Oropetium_20150105_08587, Oropetium_20150105_16118, Oropetium_20150105_27478, Oropetium_20150105_23471, Oropetium_20150105_03693,
Oropetium_20150105_04666, Oropetium_20150105_14167, Oropetium_20150105_03922, Oropetium_20150105_20879, Oropetium_20150105_07466, Oropetium_20150105_13718, Oropetium_20150105_00627, Oropetium_20150105_21817, Oropetium_20150105_16608, Oropetium_20150105_23979, Oropetium_20150105_14857, Oropetium_20150105_25239, Oropetium_20150105_26505, Oropetium_20150105_07241, Oropetium_20150105_05848, Oropetium_20150105_05801, Oropetium_20150105_24980, Oropetium_20150105_14119, Oropetium_20150105_20421, Oropetium_20150105_20762, Oropetium_20150105_08951, Oropetium_20150105_24074, Oropetium_20150105_22943, Oropetium_20150105_12347, Oropetium_20150105_28289,
Oropetium_20150105_23449, Oropetium_20150105_25643, Oropetium_20150105_10563, Oropetium_20150105_27596, Oropetium_20150105_23745, Oropetium_20150105_25949, Oropetium_20150105_10003, Oropetium_20150105_15750, Oropetium_20150105_09338, Oropetium_20150105_19165, Oropetium_20150105_19711, Oropetium_20150105_02670, Oropetium_20150105_21779, Oropetium_20150105_24655, Oropetium_20150105_02525, Oropetium_20150105_14118, Oropetium_20150105_01399, Oropetium_20150105_22794, Oropetium_20150105_22948, Oropetium_20150105_13850, Oropetium_20150105_00657, Oropetium_20150105_16404, Oropetium_20150105_12508, Oropetium_20150105_12092, Oropetium_20150105_16321,
Oropetium_20150105_01417, Oropetium_20150105_08462, Oropetium_20150105_08783, Oropetium_20150105_24092, Oropetium_20150105_10460, Oropetium_20150105_25748, Oropetium_20150105_14792, Oropetium_20150105_20723, Oropetium_20150105_18002, Oropetium_20150105_09439, Oropetium_20150105_13265, Oropetium_20150105_01509, Oropetium_20150105_07827, Oropetium_20150105_26533, Oropetium_20150105_09247, Oropetium_20150105_17428, Oropetium_20150105_27631, Oropetium_20150105_14788, Oropetium_20150105_04071, Oropetium_20150105_21972, Oropetium_20150105_21619, Oropetium_20150105_10080, Oropetium_20150105_16074, Oropetium_20150105_03406, Oropetium_20150105_25309,
Oropetium_20150105_04790, Oropetium_20150105_19254, Oropetium_20150105_20764, Oropetium_20150105_17277, Oropetium_20150105_02995, Oropetium_20150105_02267, Oropetium_20150105_08454, Oropetium_20150105_23859, Oropetium_20150105_18443, Oropetium_20150105_05632, Oropetium_20150105_27776, Oropetium_20150105_08044, Oropetium_20150105_08425, Oropetium_20150105_01223, Oropetium_20150105_05580, Oropetium_20150105_08389, Oropetium_20150105_24615, Oropetium_20150105_02584, Oropetium_20150105_05268, Oropetium_20150105_26481, Oropetium_20150105_16736, Oropetium_20150105_26329, Oropetium_20150105_18006, Oropetium_20150105_07091, Oropetium_20150105_02424,
Oropetium_20150105_28092, Oropetium_20150105_14302, Oropetium_20150105_10749, Oropetium_20150105_26809, Oropetium_20150105_20066, Oropetium_20150105_09996, Oropetium_20150105_14342, Oropetium_20150105_23562, Oropetium_20150105_09067, Oropetium_20150105_23402, Oropetium_20150105_27317, Oropetium_20150105_13468, Oropetium_20150105_19604, Oropetium_20150105_24774, Oropetium_20150105_28163, Oropetium_20150105_20016, Oropetium_20150105_26096, Oropetium_20150105_11013, Oropetium_20150105_28198, Oropetium_20150105_19597, Oropetium_20150105_18245, Oropetium_20150105_08725, Oropetium_20150105_02071, Oropetium_20150105_00312, Oropetium_20150105_10452,
Oropetium_20150105_00482, Oropetium_20150105_22192, Oropetium_20150105_03422, Oropetium_20150105_11245, Oropetium_20150105_16793, Oropetium_20150105_23370, Oropetium_20150105_10329, Oropetium_20150105_01214, Oropetium_20150105_00511, Oropetium_20150105_28189, Oropetium_20150105_26307, Oropetium_20150105_00914, Oropetium_20150105_00166, Oropetium_20150105_09176, Oropetium_20150105_19922, Oropetium_20150105_14636, Oropetium_20150105_26928, Oropetium_20150105_25594, Oropetium_20150105_16662, Oropetium_20150105_02540, Oropetium_20150105_14887, Oropetium_20150105_08220, Oropetium_20150105_18600, Oropetium_20150105_08302, Oropetium_20150105_27137,
Oropetium_20150105_15502, Oropetium_20150105_07848, Oropetium_20150105_23397, Oropetium_20150105_16153, Oropetium_20150105_28142, Oropetium_20150105_18644, Oropetium_20150105_02496, Oropetium_20150105_11677, Oropetium_20150105_08553, Oropetium_20150105_23870, Oropetium_20150105_06785, Oropetium_20150105_10064, Oropetium_20150105_18156, Oropetium_20150105_25490, Oropetium_20150105_06034, Oropetium_20150105_01936, Oropetium_20150105_20084, Oropetium_20150105_19208, Oropetium_20150105_19190, Oropetium_20150105_18940, Oropetium_20150105_27758, Oropetium_20150105_13879, Oropetium_20150105_25579, Oropetium_20150105_10014, Oropetium_20150105_21800,
Oropetium_20150105_00628, Oropetium_20150105_20298, Oropetium_20150105_26540, Oropetium_20150105_20165, Oropetium_20150105_24928, Oropetium_20150105_02850, Oropetium_20150105_07283, Oropetium_20150105_12063, Oropetium_20150105_21484, Oropetium_20150105_03149, Oropetium_20150105_12834, Oropetium_20150105_13223, Oropetium_20150105_10781, Oropetium_20150105_04120, Oropetium_20150105_18303, Oropetium_20150105_01960, Oropetium_20150105_00531, Oropetium_20150105_09010, Oropetium_20150105_05129, Oropetium_20150105_04056, Oropetium_20150105_08498, Oropetium_20150105_19544, Oropetium_20150105_19479, Oropetium_20150105_22209, Oropetium_20150105_20598,
Oropetium_20150105_24120, Oropetium_20150105_27174, Oropetium_20150105_08691, Oropetium_20150105_03745, Oropetium_20150105_07238, Oropetium_20150105_13051, Oropetium_20150105_01218, Oropetium_20150105_09612, Oropetium_20150105_08397, Oropetium_20150105_26409, Oropetium_20150105_09491, Oropetium_20150105_21549, Oropetium_20150105_18360, Oropetium_20150105_13300, Oropetium_20150105_04229, Oropetium_20150105_00546, Oropetium_20150105_10525, Oropetium_20150105_04330, Oropetium_20150105_01972, Oropetium_20150105_12978, Oropetium_20150105_08083, Oropetium_20150105_05400, Oropetium_20150105_22487, Oropetium_20150105_16181, Oropetium_20150105_27873,
Oropetium_20150105_08667, Oropetium_20150105_23761, Oropetium_20150105_07770, Oropetium_20150105_10333, Oropetium_20150105_01770, Oropetium_20150105_01210, Oropetium_20150105_13927, Oropetium_20150105_07403, Oropetium_20150105_15999, Oropetium_20150105_28446, Oropetium_20150105_07372, Oropetium_20150105_22271, Oropetium_20150105_08265, Oropetium_20150105_09304, Oropetium_20150105_14443, Oropetium_20150105_04221, Oropetium_20150105_17625, Oropetium_20150105_18273, Oropetium_20150105_15735, Oropetium_20150105_18372, Oropetium_20150105_28190, Oropetium_20150105_00385, Oropetium_20150105_19355, Oropetium_20150105_17643, Oropetium_20150105_09407,
Oropetium_20150105_13305, Oropetium_20150105_25334, Oropetium_20150105_08848, Oropetium_20150105_23945, Oropetium_20150105_12407, Oropetium_20150105_07934, Oropetium_20150105_12528, Oropetium_20150105_14734, Oropetium_20150105_06815, Oropetium_20150105_00368, Oropetium_20150105_23009, Oropetium_20150105_23664, Oropetium_20150105_26507, Oropetium_20150105_08098, Oropetium_20150105_12676, Oropetium_20150105_14016, Oropetium_20150105_27970, Oropetium_20150105_28022, Oropetium_20150105_25420, Oropetium_20150105_06053, Oropetium_20150105_26604, Oropetium_20150105_18022, Oropetium_20150105_07247, Oropetium_20150105_26915, Oropetium_20150105_22469,
Oropetium_20150105_17427, Oropetium_20150105_08089, Oropetium_20150105_23541, Oropetium_20150105_04750, Oropetium_20150105_22748, Oropetium_20150105_19118, Oropetium_20150105_22708, Oropetium_20150105_27364, Oropetium_20150105_10108, Oropetium_20150105_04877, Oropetium_20150105_25637, Oropetium_20150105_16296, Oropetium_20150105_21535, Oropetium_20150105_18816, Oropetium_20150105_02072, Oropetium_20150105_19563, Oropetium_20150105_20819, Oropetium_20150105_19244, Oropetium_20150105_21533, Oropetium_20150105_09601, Oropetium_20150105_15323, Oropetium_20150105_09489, Oropetium_20150105_27289, Oropetium_20150105_18267, Oropetium_20150105_25905,
Oropetium_20150105_13164, Oropetium_20150105_08179, Oropetium_20150105_09896, Oropetium_20150105_10579, Oropetium_20150105_12095, Oropetium_20150105_26316, Oropetium_20150105_15105, Oropetium_20150105_15917, Oropetium_20150105_06881, Oropetium_20150105_18838, Oropetium_20150105_20771, Oropetium_20150105_07612, Oropetium_20150105_09379, Oropetium_20150105_28091, Oropetium_20150105_03417, Oropetium_20150105_03015, Oropetium_20150105_21953, Oropetium_20150105_07039, Oropetium_20150105_14444, Oropetium_20150105_04711, Oropetium_20150105_23891, Oropetium_20150105_26173, Oropetium_20150105_12437, Oropetium_20150105_27398, Oropetium_20150105_24945,
Oropetium_20150105_11110, Oropetium_20150105_10679, Oropetium_20150105_16295, Oropetium_20150105_04649, Oropetium_20150105_17751, Oropetium_20150105_26313, Oropetium_20150105_17674, Oropetium_20150105_26339, Oropetium_20150105_04066, Oropetium_20150105_05204, Oropetium_20150105_08451, Oropetium_20150105_12736, Oropetium_20150105_09363, Oropetium_20150105_01275, Oropetium_20150105_18861, Oropetium_20150105_07272, Oropetium_20150105_13274, Oropetium_20150105_20274, Oropetium_20150105_06384, Oropetium_20150105_09068, Oropetium_20150105_18856, Oropetium_20150105_25149, Oropetium_20150105_02682, Oropetium_20150105_00254, Oropetium_20150105_20067,
Oropetium_20150105_03560, Oropetium_20150105_18834, Oropetium_20150105_13172, Oropetium_20150105_11781, Oropetium_20150105_22493, Oropetium_20150105_27630, Oropetium_20150105_06270, Oropetium_20150105_23170, Oropetium_20150105_14928, Oropetium_20150105_11920, Oropetium_20150105_12532, Oropetium_20150105_08809, Oropetium_20150105_15719, Oropetium_20150105_13898, Oropetium_20150105_09804, Oropetium_20150105_16946, Oropetium_20150105_25511, Oropetium_20150105_23792, Oropetium_20150105_10696, Oropetium_20150105_20652, Oropetium_20150105_08188, Oropetium_20150105_00435, Oropetium_20150105_12265, Oropetium_20150105_12768, Oropetium_20150105_22283,
Oropetium_20150105_08545, Oropetium_20150105_01785, Oropetium_20150105_13427, Oropetium_20150105_00824

Regulon: Oropetium_20150105_12245 targets
